UDP-alpha-D-xylose biosynthesis in Leptolyngbya boryana NIES-2135

Class: Nucleotide-sugar biosynthesis. Proteins placed by automatic annotation (unreviewed entries).

Other members. Genes: NIES2135_35120 (A0A1Z4JIZ3)
